Quinolate metabolism in Serilophus lunatus

Class: Secondary metabolite metabolism. Proteins placed by automatic annotation (unreviewed entries).

Member: aminocarboxymuconate-semialdehyde decarboxylase (EC 4.1.1.45). Genes: Acmsd (SERLUN_R11077, A0A7L1DDS8)
  (2Z,4Z)-2-amino-3-carboxymuconate 6-semialdehyde + H(+) = 2-aminomuconate 6-semialdehyde + CO2 [RHEA:16557]
